# Glycolysis / Gluconeogenesis - Aliarcobacter thereius
KEGG pathway athr00010
Organism: Aliarcobacter thereius (Prokaryotes > Bacteria > Campylobacterota > Aliarcobacter)
Derived from the reference map by orthology, which does not show that the pathway is active here.
Class: Metabolism > Carbohydrate metabolism

Glycolysis is the process of converting glucose into pyruvate and generating small amounts of ATP (energy) and NADH (reducing power). It is a central pathway that produces important precursor metabolites: six-carbon compounds of glucose-6P and fructose-6P and three-carbon compounds of glycerone-P, glyceraldehyde-3P, glycerate-3P, phosphoenolpyruvate, and pyruvate. Acetyl-CoA, another important precursor metabolite, is produced by oxidative decarboxylation of pyruvate. When the enzyme genes of this pathway are examined in completely sequenced genomes, the reaction steps of three-carbon compounds from glycerone-P to pyruvate form a conserved core module, which is found in almost all organisms and which sometimes contains operon structures in bacterial genomes. Gluconeogenesis is a synthesis pathway of glucose from noncarbohydrate precursors. It is essentially a reversal of glycolysis with minor variations of alternative paths.

Gluconeogenesis, oxaloacetate => fructose-6P (module M00003, complete in this genome)
(1) Oxaloacetate => Phosphoenolpyruvate. ATP + Oxaloacetate <=> ADP + Phosphoenolpyruvate + CO2 (R00341, EC 4.1.1.49). Catalysed by phosphoenolpyruvate carboxykinase (ATP): pckA (ATH_0927).
(2) Phosphoenolpyruvate <=> 2-Phospho-D-glycerate. 2-Phospho-D-glycerate <=> Phosphoenolpyruvate + H2O (R00658, EC 4.2.1.11). Catalysed by enolase 1/2/3: eno (ATH_1880).
(3) 2-Phospho-D-glycerate <=> 3-Phospho-D-glycerate (R01518, EC 5.4.2.12). Catalysed by 2,3-bisphosphoglycerate-independent phosphoglycerate mutase: pgm (ATH_1558).
(4) 3-Phospho-D-glycerate <=> 3-Phospho-D-glyceroyl phosphate. ATP + 3-Phospho-D-glycerate <=> ADP + 3-Phospho-D-glyceroyl phosphate (R01512, EC 2.7.2.3). Catalysed by phosphoglycerate kinase: pgk (ATH_1797).
(5) 3-Phospho-D-glyceroyl phosphate <=> D-Glyceraldehyde 3-phosphate. D-Glyceraldehyde 3-phosphate + Orthophosphate + NAD+ <=> 3-Phospho-D-glyceroyl phosphate + NADH + H+ (R01061, EC 1.2.1.12). Catalysed by glyceraldehyde 3-phosphate dehydrogenase (phosphorylating): ATH_0106, gapA (ATH_1796).
(6) D-Glyceraldehyde 3-phosphate <=> Glycerone phosphate (R01015, EC 5.3.1.1). Catalysed by triosephosphate isomerase (TIM): tpiA (ATH_1798).
(7) Glycerone phosphate + D-Glyceraldehyde 3-phosphate <=> D-Fructose 1,6-bisphosphate. D-Fructose 1,6-bisphosphate <=> Glycerone phosphate + D-Glyceraldehyde 3-phosphate (R01068, EC 4.1.2.13). Catalysed by fructose-bisphosphate aldolase, class II: fbaA (ATH_1645).
(8) D-Fructose 1,6-bisphosphate => D-Fructose 6-phosphate. D-Fructose 1,6-bisphosphate + H2O <=> D-Fructose 6-phosphate + Orthophosphate (R00762, EC 3.1.3.11). Catalysed by fructose-1,6-bisphosphatase I: fbp (ATH_0934).

Pyruvate oxidation, pyruvate => acetyl-CoA (module M00307, complete in this genome)
(1) Pyruvate + Thiamin diphosphate => 2-(alpha-Hydroxyethyl)thiamine diphosphate. Pyruvate + Thiamin diphosphate <=> 2-(alpha-Hydroxyethyl)thiamine diphosphate + CO2 (R00014, EC 1.2.4.1). Catalysed by pyruvate dehydrogenase E1 component: aceE (ATH_0697).
(2) 2-(alpha-Hydroxyethyl)thiamine diphosphate + Enzyme N6-(lipoyl)lysine <=> [Dihydrolipoyllysine-residue acetyltransferase] S-acetyldihydrolipoyllysine + Thiamin diphosphate (R03270, EC 1.2.4.1). Catalysed by pyruvate dehydrogenase E1 component: aceE.
(3) [Dihydrolipoyllysine-residue acetyltransferase] S-acetyldihydrolipoyllysine <=> Acetyl-CoA + Enzyme N6-(dihydrolipoyl)lysine. Acetyl-CoA + Enzyme N6-(dihydrolipoyl)lysine <=> CoA + [Dihydrolipoyllysine-residue acetyltransferase] S-acetyldihydrolipoyllysine (R02569, EC 2.3.1.12). Catalysed by pyruvate dehydrogenase E2 component (dihydrolipoyllysine-residue acetyltransferase): aceF (ATH_0696).
Alternative to steps 1-3: Pyruvate => Acetyl-CoA. Pyruvate + CoA + NAD+ <=> Acetyl-CoA + CO2 + NADH + H+ (R00209, EC 1.2.1.104). Catalysed by pyruvate dehydrogenase E1 component: aceE; dihydrolipoyl dehydrogenase: lpdA (ATH_0695); pyruvate dehydrogenase E2 component (dihydrolipoyllysine-residue acetyltransferase): aceF. Alternatively: 2 Reduced ferredoxin + Acetyl-CoA + CO2 + 2 H+ <=> 2 Oxidized ferredoxin + Pyruvate + CoA (R01196, EC 1.2.7.11). Catalysed by 2-oxoglutarate/2-oxoacid ferredoxin oxidoreductase subunit alpha: oorA (ATH_1078); 2-oxoglutarate/2-oxoacid ferredoxin oxidoreductase subunit beta: oorB (ATH_1079).
(4) Enzyme N6-(dihydrolipoyl)lysine <=> Enzyme N6-(lipoyl)lysine. Enzyme N6-(dihydrolipoyl)lysine + NAD+ <=> Enzyme N6-(lipoyl)lysine + NADH + H+ (R07618, EC 1.8.1.4). Catalysed by dihydrolipoyl dehydrogenase: lpdA.

Glycolysis (Embden-Meyerhof pathway), glucose => pyruvate (module M00001, partly present)
(1) alpha-D-Glucose => alpha-D-Glucose 6-phosphate. Reaction R01786 or R02189 or R09085. No gene is listed for this step.
(2) alpha-D-Glucose 6-phosphate <=> D-Fructose 6-phosphate (R13199, EC 5.3.1.9). Catalysed by glucose-6-phosphate isomerase: pgi (ATH_1106).
(3) D-Fructose 6-phosphate => D-Fructose 1,6-bisphosphate. Reaction R00756 or R05805. No gene is listed for this step.
(4) D-Fructose 1,6-bisphosphate <=> Glycerone phosphate + D-Glyceraldehyde 3-phosphate. Reaction R01068 (fbaA), as in step 7 of module M00003.
(5) Glycerone phosphate <=> D-Glyceraldehyde 3-phosphate. Reaction R01015 (tpiA), as in step 6 of module M00003.
(6) D-Glyceraldehyde 3-phosphate <=> 3-Phospho-D-glyceroyl phosphate. Reaction R01061 (ATH_0106, gapA), as in step 5 of module M00003.
(7) 3-Phospho-D-glyceroyl phosphate <=> 3-Phospho-D-glycerate. Reaction R01512 (pgk), as in step 4 of module M00003.
(8) 3-Phospho-D-glycerate <=> 2-Phospho-D-glycerate. Reaction R01518 (pgm), as in step 3 of module M00003.
(9) 2-Phospho-D-glycerate <=> Phosphoenolpyruvate. Reaction R00658 (eno), as in step 2 of module M00003.
(10) Phosphoenolpyruvate => Pyruvate. ATP + Pyruvate <=> ADP + Phosphoenolpyruvate (R00200, EC 2.7.1.40). Catalysed by pyruvate kinase: pykF (ATH_1739).

Further reactions
alpha-D-Glucose 6-phosphate <=> beta-D-Glucose 6-phosphate (R02739, EC 5.3.1.9). Catalysed by glucose-6-phosphate isomerase: pgi.
alpha-D-Glucose 6-phosphate <=> beta-D-Fructose 6-phosphate (R02740, EC 5.3.1.9). Catalysed by glucose-6-phosphate isomerase: pgi.
Acetate => Acetyl-CoA. ATP + Acetate + CoA <=> AMP + Diphosphate + Acetyl-CoA (R00235, EC 6.2.1.1). Catalysed by acetyl-CoA synthetase: ATH_0464.
Acetaldehyde <=> Acetate. Acetaldehyde + NADP+ + H2O <=> Acetate + NADPH + H+ (R00711, EC 1.2.1.-). Catalysed by aldehyde dehydrogenase: aldB (ATH_1644).
D-Glucose 1-phosphate <=> alpha-D-Glucose 6-phosphate (R00959, EC 5.4.2.2). Catalysed by phosphomannomutase / phosphoglucomutase: ATH_1104.

Modules complete in this genome
Glycolysis, core module involving three-carbon compounds (M00002)
Gluconeogenesis, oxaloacetate => fructose-6P (M00003)
Pyruvate oxidation, pyruvate => acetyl-CoA (M00307)
